Organism: Bermanella marisrubri RED65, genome GCF_012295615.1 (Gammaproteobacteria); 11 of 12 orthologous groups of one pathway present.

- MetL1, Aspartate kinase (COG0527; EC 2.7.2.4): HF888_RS12650 (WP_007019129.1, 407 aa), HF888_RS14015 (WP_040298009.1, 483 aa)
  L-aspartate + ATP = 4-phospho-L-aspartate + ADP
- Asd, Aspartate-semialdehyde dehydrogenase (COG0136; EC 1.2.1.11): HF888_RS08940 (WP_007016975.1, 369 aa)
  L-aspartate 4-semialdehyde + phosphate + NADP(+) = 4-phospho-L-aspartate + NADPH + H(+)
- DapA, 4-hydroxy-tetrahydrodipicolinate synthase (COG0329; EC 4.3.3.7): HF888_RS05955 (WP_007016359.1, 292 aa)
  L-aspartate 4-semialdehyde + pyruvate = (2S,4S)-4-hydroxy-2,3,4,5-tetrahydrodipicolinate + H2O + H(+)
- DapB, 4-hydroxy-tetrahydrodipicolinate reductase (COG0289; EC 1.17.1.8): HF888_RS13500 (WP_007018493.1, 268 aa)
  (1) (S)-2,3,4,5-tetrahydrodipicolinate + NAD(+) + H2O = (2S,4S)-4-hydroxy-2,3,4,5-tetrahydrodipicolinate + NADH + H(+). (2) (S)-2,3,4,5-tetrahydrodipicolinate + NADP(+) + H2O = (2S,4S)-4-hydroxy-2,3,4,5-tetrahydrodipicolinate + NADPH + H(+)
- DapD, Tetrahydrodipicolinate N-succinyltransferase (COG2171; EC 2.3.1.117): HF888_RS05055 (WP_007016248.1, 337 aa)
  (S)-2,3,4,5-tetrahydrodipicolinate + succinyl-CoA + H2O = (S)-2-succinylamino-6-oxoheptanedioate + CoA
- AbgB, N-acetyldiaminopimelate deacetylase (COG1473; EC 3.5.1.47): HF888_RS01490 (WP_007017948.1, 385 aa)
  N-acetyl-(2S,6S)-2,6-diaminopimelate + H2O = (2S,6S)-2,6-diaminopimelate + acetate
- DapF, Diaminopimelate epimerase (COG0253; EC 5.1.1.7): HF888_RS00655 (WP_007018117.1, 278 aa)
  (2S,6S)-2,6-diaminopimelate = meso-2,6-diaminopimelate
- LysA, Diaminopimelate decarboxylase (COG0019; EC 4.1.1.20): HF888_RS00650 (WP_007018118.1, 417 aa), HF888_RS00945 (WP_007018060.1, 399 aa)
  meso-2,6-diaminopimelate + H(+) = L-lysine + CO2
- LysX, LysW-2-aminoadipate ligase (COG0189; EC 6.3.2.43): HF888_RS06360 (WP_007016438.1, 301 aa), HF888_RS12845 (WP_007016551.1, 279 aa), HF888_RS14460 (WP_007018312.1, 322 aa), HF888_RS16040 (WP_007016686.1, 316 aa)
  [amino-group carrier protein]-C-terminal-L-glutamate + L-2-aminoadipate + ATP = [amino-group carrier protein]-C-terminal-N-(1,4-dicarboxybutan-1-yl)-L-glutamine + ADP + phosphate + H(+)
- Lys2b, 2-aminoadipate reductase (COG3320; EC 1.2.1.31): HF888_RS09660 (WP_007017116.1, 514 aa)
  (1) (S)-2-amino-6-oxohexanoate + NADP(+) + H2O = L-2-aminoadipate + NADPH + 2 H(+). (2) (S)-2-amino-6-oxohexanoate + NAD(+) + H2O = L-2-aminoadipate + NADH + 2 H(+)
- Saccharopine reductase, EC 1.5.1.10 (COG1748): HF888_RS00940 (WP_007018061.1, 407 aa)
Not found in this genome: ARO8 (COG1167)

Pathway or system: Lysine biosynthesis.
